GMP biosynthesis in Aspergillus uvarum CBS 121591

Class: Purine metabolism. Proteins placed by automatic annotation (unreviewed entries).

Sub-pathway: GMP from XMP (L-Gln route)
Step 1 of 1: GMP synthase (glutamine-hydrolyzing) (EC 6.3.5.2). Genes: BO82DRAFT_351711 (A0A319CLT1)
  XMP + L-glutamine + ATP + H2O = GMP + L-glutamate + AMP + diphosphate + 2 H(+) [RHEA:11680]
